Organism: Medicago truncatula
Source: MapMan bin assignment (PLAZA 5.0)

Genes assigned to this bin (1):
- Medtr4g011810

MapMan bin: Cell cycle organisation > cytokinesis > phragmoplast disassembly > Katanin ATP-dependent microtubule severing complex > catalytic component
Identifier: 13.4.4.2.1
Parent bin: Cell cycle organisation > cytokinesis > phragmoplast disassembly > Katanin ATP-dependent microtubule severing complex
